Cytoskeleton organisation > nuclear dynamics > nuclear movement
Magnolia biondii, MapMan bin assignment (PLAZA 5.0)

Identifier: 20.4.2
Parent bin: Cytoskeleton organisation > nuclear dynamics
Child terms with annotated genes: Cytoskeleton organisation > nuclear dynamics > nuclear movement > SUN-WIP cytoskeleton-nucleoskeleton-linker complex (2); Cytoskeleton organisation > nuclear dynamics > nuclear movement > myosin-SUN-WIP adaptor (WIT) (2)

Cytoskeleton organisation > nuclear dynamics > nuclear movement > SUN-WIP cytoskeleton-nucleoskeleton-linker complex (2):
- MBI15_g44396_MAGBIO
- MBI19_g24737_MAGBIO

Cytoskeleton organisation > nuclear dynamics > nuclear movement > myosin-SUN-WIP adaptor (WIT) (2):
MBI14_g08213_MAGBIO, MBI15_g42002_MAGBIO
